Arginine and proline metabolism - Veillonella orientalis
KEGG pathway vor00330
Organism: Veillonella orientalis (Prokaryotes > Bacteria > other Bacillota > Veillonella)
Genes are placed on KEGG's reference pathway by orthology. The organism may not use every step.
Class: Metabolism > Amino acid metabolism

Proline biosynthesis, glutamate => proline (module M00015, complete in this genome):
(1) L-Glutamate => L-Glutamyl 5-phosphate. ATP + L-Glutamate <=> ADP + L-Glutamyl 5-phosphate (R00239, EC 2.7.2.11). Catalysed by glutamate 5-kinase: proB (VEIS_05620).
(2) L-Glutamyl 5-phosphate => L-Glutamate 5-semialdehyde. L-Glutamate 5-semialdehyde + Orthophosphate + NADP+ <=> L-Glutamyl 5-phosphate + NADPH + H+ (R03313, EC 1.2.1.41). Catalysed by glutamate-5-semialdehyde dehydrogenase: proA (VEIS_05630).
(3) L-Glutamate 5-semialdehyde <=> (S)-1-Pyrroline-5-carboxylate. L-Glutamate 5-semialdehyde <=> (S)-1-Pyrroline-5-carboxylate + H2O (R03314). Non-enzymatic.
(4) (S)-1-Pyrroline-5-carboxylate <=> L-Proline. L-Proline + NADP+ <=> (S)-1-Pyrroline-5-carboxylate + NADPH + H+ (R01251, EC 1.5.1.2). Catalysed by pyrroline-5-carboxylate reductase: proC1 (VEIS_14080).

Polyamine biosynthesis, arginine => agmatine => putrescine => spermidine (module M00133, partly present):
(1) L-Arginine => Agmatine. L-Arginine <=> Agmatine + CO2 (R00566, EC 4.1.1.19). Catalysed by arginine decarboxylase: VEIS_12130.
(2) Agmatine => Putrescine. Reaction R01157. No gene is listed for this step.
(3) New starting compound: S-Adenosyl-L-methionine => S-Adenosylmethioninamine. S-Adenosyl-L-methionine + H+ <=> S-Adenosylmethioninamine + CO2 (R00178, EC 4.1.1.50). Catalysed by S-adenosylmethionine decarboxylase: VEIS_04320, VEIS_07730.
(4) S-Adenosylmethioninamine + Putrescine => Spermidine. S-Adenosylmethioninamine + Putrescine <=> 5'-Methylthioadenosine + Spermidine (R01920, EC 2.5.1.16). Catalysed by spermidine synthase: speE (VEIS_13490).

Further reactions:
N4-Acetylaminobutanal => 4-Acetamidobutanoate. N4-Acetylaminobutanal + NAD+ + H2O <=> 4-Acetamidobutanoate + NADH + H+ (R05050, EC 1.2.1.3). Catalysed by aldehyde dehydrogenase (NAD+): VEIS_13660.
(S)-1-Pyrroline-5-carboxylate <=> L-Proline. L-Proline + NAD+ <=> (S)-1-Pyrroline-5-carboxylate + NADH + H+ (R01248, EC 1.5.1.2). Catalysed by pyrroline-5-carboxylate reductase: proC1.
L-Ornithine => Putrescine. L-Ornithine <=> Putrescine + CO2 (R00670, EC 4.1.1.17). Catalysed by ornithine decarboxylase: VEIS_13110.
4-Aminobutyraldehyde => 4-Aminobutanoate. 4-Aminobutyraldehyde + NADP+ + H2O <=> 4-Aminobutanoate + NADPH + H+ (R01986, EC 1.2.1.3). Catalysed by aldehyde dehydrogenase (NAD+): VEIS_13660.
4-Aminobutyraldehyde => 4-Aminobutanoate. 4-Aminobutyraldehyde + NAD+ + H2O <=> 4-Aminobutanoate + NADH + H+ (R02549, EC 1.2.1.3). Catalysed by aldehyde dehydrogenase (NAD+): VEIS_13660.
L-1-Pyrroline-3-hydroxy-5-carboxylate => Hydroxyproline. Hydroxyproline + NAD+ <=> L-1-Pyrroline-3-hydroxy-5-carboxylate + NADH + H+ (R03291, EC 1.5.1.2). Catalysed by pyrroline-5-carboxylate reductase: proC1.
L-1-Pyrroline-3-hydroxy-5-carboxylate => Hydroxyproline. Hydroxyproline + NADP+ <=> L-1-Pyrroline-3-hydroxy-5-carboxylate + NADPH + H+ (R03293, EC 1.5.1.2). Catalysed by pyrroline-5-carboxylate reductase: proC1.
L-erythro-4-Hydroxyglutamate => (4R)-4-Hydroxy-2-oxoglutarate. L-erythro-4-Hydroxyglutamate + 2-Oxoglutarate <=> (4R)-4-Hydroxy-2-oxoglutarate + L-Glutamate (R05052, EC 2.6.1.1). Catalysed by aspartate aminotransferase: VEIS_00570.
L-erythro-4-Hydroxyglutamate => (4R)-4-Hydroxy-2-oxoglutarate. D-Aspartate + (4R)-4-Hydroxy-2-oxoglutarate <=> Oxaloacetate + L-erythro-4-Hydroxyglutamate (R05053, EC 2.6.1.21). Catalysed by D-alanine transaminase: dat (VEIS_04150).

Modules complete in this genome:
Proline biosynthesis, glutamate => proline (M00015)
